L-isoleucine biosynthesis in Kaustia mangrovi

Class: Amino-acid biosynthesis. Proteins placed by automatic annotation (unreviewed entries).

Sub-pathway: 2-oxobutanoate from L-threonine
Step 1 of 1: L-serine ammonia-lyase (EC 4.3.1.17). Genes: HW532_20240 (A0A7S8C7G1)
  L-serine = pyruvate + NH4(+) [RHEA:19169]

Sub-pathway: 2-oxobutanoate from pyruvate
Step 1 of 3: (R)-citramalate synthase (EC 2.3.3.21). Genes: HW532_17875 (A0A7S8C6N7)
  pyruvate + acetyl-CoA + H2O = (3R)-citramalate + CoA + H(+) [RHEA:19045]

Sub-pathway: L-isoleucine from 2-oxobutanoate
Step 1 of 4: acetolactate synthase (EC 2.2.1.6). Genes: HW532_04660 (A0A7S8HAY2), ilvN (HW532_04655, A0A7S8HB27)
  2 pyruvate + H(+) = (2S)-2-acetolactate + CO2 [RHEA:25249]
Step 2 of 4: ketol-acid reductoisomerase (NADP(+)) (EC 1.1.1.86); ketol-acid reductoisomerase [NAD(P)(+)] (EC 1.1.1.383). Genes: ilvC (HW532_04650, A0A7S8HBD0)
  (2R)-2,3-dihydroxy-3-methylbutanoate + NADP(+) = (2S)-2-acetolactate + NADPH + H(+) [RHEA:22068]
  (2R,3R)-2,3-dihydroxy-3-methylpentanoate + NADP(+) = (S)-2-ethyl-2-hydroxy-3-oxobutanoate + NADPH + H(+) [RHEA:13493]
Step 3 of 4: dihydroxy-acid dehydratase (EC 4.2.1.9). Genes: ilvD (HW532_02515, A0A7S8C1L5), ilvD (HW532_11410, A0A7S8HCA0)
  (2R,3R)-2,3-dihydroxy-3-methylpentanoate = (S)-3-methyl-2-oxopentanoate + H2O [RHEA:27694]
  (2R)-2,3-dihydroxy-3-methylbutanoate = 3-methyl-2-oxobutanoate + H2O [RHEA:24809]
Step 4 of 4: branched-chain-amino-acid transaminase (EC 2.6.1.42). Genes: ilvE (HW532_17140, A0A7S8C6F5)
  L-valine + 2-oxoglutarate = 3-methyl-2-oxobutanoate + L-glutamate [RHEA:24813]
  L-leucine + 2-oxoglutarate = 4-methyl-2-oxopentanoate + L-glutamate [RHEA:18321]
  L-isoleucine + 2-oxoglutarate = (S)-3-methyl-2-oxopentanoate + L-glutamate [RHEA:24801]
